Pyrimidine catabolism in Faecalibacterium prausnitzii ERR1022279
Subsystem of AGORA2 Faecalibacterium prausnitzii ERR1022279, a genome-scale metabolic model of Faecalibacterium prausnitzii ERR1022279, version 2.01. It holds 11 reactions and 7 genes.

- dCMP + H2O + H+ <-> dUMP + Ammonium in the cytosol. DCMP Deaminase (EC 3.5.4.12), encoded by ERR1022279.contigs.RAST.CDS.404. Rhea 22927; KEGG R01663; MetaNetX MNXR97185.
- dUMP + H2O -> Deoxyuridine + phosphate in the cytosol. 5-Nucleotidase (dUMP) (EC 3.1.3.5, 3.1.3.89), encoded by ERR1022279.contigs.RAST.CDS.2560. Rhea 29358; KEGG R02102; MetaNetX MNXR102028.
- dUTP + H2O -> dUMP + H+ + Diphosphate in the cytosol. DUTP Diphosphatase (EC 3.6.1.-, 3.6.1.23, 3.6.1.9), encoded by ERR1022279.contigs.RAST.CDS.2822 or ERR1022279.contigs.RAST.CDS.1504. Rhea 10251; KEGG R02100; MetaNetX MNXR97822.
- H2O + UMP -> phosphate + Uridine in the cytosol. 5-Nucleotidase (UMP) (EC 3.1.3.5), encoded by ERR1022279.contigs.RAST.CDS.2560. Rhea 29362; KEGG R00963; MetaNetX MNXR102032.
- phosphate + Uridine <-> alpha-D-Ribose 1-phosphate + uracil in the cytosol. Pyrimidine-Nucleoside Phosphorylase (Uracil) (EC 2.4.2.2, 2.4.2.3), encoded by ERR1022279.contigs.RAST.CDS.2250 or ERR1022279.contigs.RAST.CDS.86. Rhea 24391; KEGG R01876; MetaNetX MNXR103377.
- cytosine + alpha-D-Ribose 1-phosphate <-> Cytidine + phosphate in the cytosol. pyrimidine nucleoside phosphorylase cytosine (EC 2.4.2.2), encoded by ERR1022279.contigs.RAST.CDS.2250. MetaNetX MNXR4547.
- Cytidine + H2O + H+ -> Ammonium + Uridine in the cytosol. Cytidine Deaminase (EC 3.5.4.5), encoded by ERR1022279.contigs.RAST.CDS.2255. Rhea 16072; KEGG R01878; MetaNetX MNXR97039.
- dCMP + H2O -> Deoxycytidine + phosphate in the cytosol. 5-Nucleotidase (dCMP) (EC 3.1.3.5, 3.1.3.89), encoded by ERR1022279.contigs.RAST.CDS.2560. Rhea 29366; KEGG R01664; MetaNetX MNXR102033.
- Deoxycytidine + H2O + H+ -> Deoxyuridine + Ammonium in the cytosol. Deoxycytidine Deaminase (EC 3.5.4.5), encoded by ERR1022279.contigs.RAST.CDS.2255. Rhea 13436; KEGG R02485; MetaNetX MNXR97207.
- CMP + H2O -> Cytidine + phosphate in the cytosol. 5-Nucleotidase (CMP) (EC 3.1.3.5, 3.1.3.91), encoded by ERR1022279.contigs.RAST.CDS.2560. Rhea 29370; KEGG R00511; MetaNetX MNXR102034.
- dTMP + H2O -> phosphate + Thymidine in the cytosol. 5-Nucleotidase (dTMP) (EC 3.1.3.35, 3.1.3.5, 3.1.3.89), encoded by ERR1022279.contigs.RAST.CDS.2560. Rhea 11083; KEGG R01569; MetaNetX MNXR102035.